One subsystem of Gut microbiome atlas model msp_0953, a genome-scale metabolic model of unclassified Gemmiger (metagenomic species pangenome msp_0953): 3 reactions.
The model file names no subsystems; reactions are grouped by the subsystem or pathway that their identifiers have in BiGG, VMH, KEGG or MetaCyc, so a group may be only a fragment of its pathway.

- H2O + Glutaconyl-1-CoA ⇌ 2-Hydroxyglutaryl-CoA in the cytosol. rxn02768 (EC 4.2.1.-), no gene assigned.
- Acetyl-CoA + 2-Hydroxyglutarate ⇌ Acetate + 2-Hydroxyglutaryl-CoA in the cytosol. (E)-Glutaconate CoA-transferase (EC 2.8.3.12), no gene assigned.
- Acetyl-CoA + 4-Hydroxybutanoate ⇌ Acetate + 4-Hydroxybutyryl-CoA in the cytosol. acetyl-CoA: 4-hydroxybutanoate CoA transferase (EC 2.8.3.-), no gene assigned.

Subsystem: Butanoate metabolism